Path2Models BMID000000141656: Glyoxylate and dicarboxylate metabolism
Organism: Thermococcus sp. AM4
21 reactions and 25 genes.
The model assigns no subsystems; reactions are grouped by the KEGG pathway of their KEGG reaction, so a group may be only a fragment of its pathway. Arrows are two-way because the pipeline did not curate directions.

1. Acetyl-CoA:acetyl-CoA C-acetyltransferase, EC 2.3.1.16, 2.3.1.9
   CoA + acetoacetyl-CoA(4-) <=> 2 acetyl-CoA(4-)  (intracellular)
   Genes: TAM4_RS10395

2. acetyl-CoA:oxaloacetate C-acetyltransferase (thioester-hydrolysing), EC 2.3.3.1, 2.3.3.3, 4.1.3.7
   H2O + acetyl-CoA(4-) + oxaloacetate <=> H(+) + CoA + citrate  (intracellular)

3. citrate hydro-lyase (cis-aconitate-forming), EC 4.2.1.3, 4.2.1.4
   H2O + cis-aconitate(3-) <=> citrate  (intracellular)
   Genes: MetaCyc_GJBA_427_MONOMER

4. L-Glutamate:ammonia ligase (ADP-forming), EC 6.3.1.2
   H(+) + L-glutamine zwitterion + ADP + phosphate <=> NH4(+) + ATP + L-glutamate  (intracellular)
   Genes: glnA or MetaCyc_GJBA_1906_MONOMER

5. L-glutamate:ferredoxin oxidoreductase (transaminating), EC 1.4.7.1
   2 H(+) + 2 reduced ferredoxin + 2-oxoglutarate + L-glutamine zwitterion <=> 2 oxidized ferredoxin + 2 L-glutamate  (intracellular)
   Genes: MetaCyc_GJBA_208_MONOMER or MetaCyc_GJBA_209_MONOMER or MetaCyc_GJBA_331_MONOMER or MetaCyc_GJBA_1995_MONOMER

6. glycine synthase, EC 1.4.4.2, 1.8.1.4, 2.1.2.10
   glycine + (6S)-5,6,7,8-tetrahydrofolate + NAD(+) <=> NADH(2-) + CO(2) + NH4(+) + (6R)-5,10-methylenetetrahydrofolate  (intracellular)
   Genes: gcvH or gcvT

7. Formate:NAD+ oxidoreductase, EC 1.2.1.2
   formate + NAD(+) <=> NADH(2-) + CO(2)  (intracellular)
   Genes: TAM4_RS09075 or fdhF or MetaCyc_GJBA_1813_MONOMER or MetaCyc_GJBA_2256_MONOMER

8. Formate:ferricytochrome-b1 oxidoreductase, EC 1.2.2.1
   H(+) + CO(2) + ferrocytochrome b1 <=> formate + ferricytochrome b1  (intracellular)
   Genes: MetaCyc_GJBA_1813_MONOMER or MetaCyc_GJBA_2256_MONOMER

9. D-Glycerate:NAD+ 2-oxidoreductase, EC 1.1.1.26, 1.1.1.29, 1.1.1.79, 1.1.1.81
   H(+) + NADH(2-) + 3-hydroxypyruvate <=> D-glycerate + NAD(+)  (intracellular)

10. D-Glycerate:NADP+ 2-oxidoreductase, EC 1.1.1.79, 1.1.1.81, 1.1.1.92
   H(+) + 3-hydroxypyruvate + NADPH <=> D-glycerate + NADP(+)  (intracellular)
   Genes: MetaCyc_GJBA_1226_MONOMER

11. glycolate:NADP+ oxidoreductase, EC 1.1.1.26, 1.1.1.79
   H(+) + NADPH + glyoxylate <=> glycolate + NADP(+)  (intracellular)
   Genes: MetaCyc_GJBA_1226_MONOMER

12. Glycolate:NAD+ oxidoreductase, EC 1.1.1.26, 1.1.1.29, 1.1.1.79
   H(+) + NADH(2-) + glyoxylate <=> glycolate + NAD(+)  (intracellular)
   Genes: MetaCyc_GJBA_1226_MONOMER

13. 2-Phosphoglycolate phosphohydrolase, EC 3.1.3.18
   H2O + 2-phosphonatoglycolate(3-) <=> glycolate + phosphate  (intracellular)
   Genes: MetaCyc_GJBA_879_MONOMER

14. (S)-malate:NAD+ oxidoreductase, EC 1.1.1.299, 1.1.1.37, 1.1.1.38
   H(+) + NADH(2-) + oxaloacetate <=> NAD(+) + (S)-malate  (intracellular)

15. 5,10-Methylenetetrahydrofolate:glycine hydroxymethyltransferase, EC 2.1.2.1
   (6R)-5,10-methylenetetrahydrofolate + H2O + glycine <=> L-serine + (6S)-5,6,7,8-tetrahydrofolate  (intracellular)
   Genes: glyA or gcvT or MetaCyc_GJBA_676_MONOMER

16. L-Serine:glyoxylate aminotransferase, EC 2.6.1.45
   L-serine + glyoxylate <=> glycine + 3-hydroxypyruvate  (intracellular)
   Genes: glyA or MetaCyc_GJBA_1414_MONOMER

17. (R)-Methylmalonyl-CoA CoA-carbonylmutase, EC 5.4.99.2
   succinyl-CoA(5-) <=> (R)-methylmalonyl-CoA(5-)  (intracellular)
   Genes: TAM4_RS05260 or TAM4_RS06685

18. Methylmalonyl-CoA epimerase, EC 5.1.99.1
   (R)-methylmalonyl-CoA(5-) <=> (S)-methylmalonyl-CoA(5-)  (intracellular)
   Genes: mce

19. D-Ribulose 1,5-bisphosphate oxygenase, EC 4.1.1.-, 4.1.1.39
   2 H(+) + 3-phospho-D-glycerate + 2-phosphonatoglycolate(3-) <=> D-ribulose 1,5-bisphosphate(4-) + dioxygen  (intracellular)
   Genes: rbcL

20. (2S)-ethylmalonyl-CoA epimerase, EC 5.1.99.1
   (2S)-ethylmalonyl-CoA <=> (S)-ethylmalonyl-CoA  (intracellular)
   Genes: mce

21. (R,R)-tartrate hydro-lyase (oxaloacetate-forming), EC 4.2.1.32, 4.2.1.81
   H2O + oxaloacetate <=> L-tartrate  (intracellular)
   Genes: MetaCyc_GJBA_1882_MONOMER or MetaCyc_GJBA_1883_MONOMER